One subsystem of EMBL GEMs Paludisphaera borealis PX4, a genome-scale metabolic model of Paludisphaera borealis PX4: 3 reactions.
The model file names no subsystems; reactions are grouped by the subsystem or pathway that their identifiers have in BiGG, VMH, KEGG or MetaCyc, so a group may be only a fragment of its pathway.

1. PLIPA1E160, EC 3.1.1.32
   H2O + Phosphatidylethanolamine (dihexadecanoyl, n-C16:0) => 2-Acyl-sn-glycero-3-phosphoethanolamine (n-C16:0) + H+ + Hexadecanoate (n-C16:0)  (cytosol)

2. PLIPA1E180, EC 3.1.1.32
   H2O + Phosphatidylethanolamine (dioctadecanoyl, n-C18:0) => 2-Acyl-sn-glycero-3-phosphoethanolamine (n-C18:0) + H+ + Octadecanoate (n-C18:0)  (cytosol)

3. FAS200
   3 H+ + Malonyl-CoA + 2 NADPH + Octadecanoate (n-C18:0) => CO2 + CoA + H2O + 2 NADP+ + Arachidic acid  (cytosol)

Subsystem: Fatty Acid Metabolism